D-ribose degradation in Mannheimia varigena USDA-ARS-USMARC-1296

Class: Carbohydrate metabolism. Proteins placed by automatic annotation (unreviewed entries).

Sub-pathway: D-ribose 5-phosphate from beta-D-ribopyranose
Step 1 of 2: D-ribose pyranase (EC 5.4.99.62). Genes: rbsD (X808_3500, W0Q9A4)
  beta-D-ribopyranose = beta-D-ribofuranose [RHEA:25432]
Step 2 of 2: ribokinase (EC 2.7.1.15). Genes: rbsK (X808_3540, W0Q8K9)
  D-ribose + ATP = D-ribose 5-phosphate + ADP + H(+) [RHEA:13697]

Not placed at a step:
Member: deoxyribokinase (EC 2.7.1.229). Genes: deoK (X808_15330, W0QDW5)
  2-deoxy-D-ribose + ATP = 2-deoxy-D-ribose 5-phosphate + ADP + H(+) [RHEA:30871]
